A KEGG organism pathway
Organism: Staphylococcus ureilyticus (Prokaryotes > Bacteria > Bacilli > Staphylococcus)
Projected from a reference pathway through KEGG orthologs, so not all of it need apply to this organism.

Reaction sequence 1:
(1) Sulfate <=> Adenylyl sulfate. ATP + Sulfate <=> Diphosphate + Adenylyl sulfate (R00529, EC 2.7.7.4). Catalysed by sulfate adenylyltransferase: sat (MUA21_12925).
(2) Adenylyl sulfate => 3'-Phosphoadenylyl sulfate. ATP + Adenylyl sulfate <=> ADP + 3'-Phosphoadenylyl sulfate (R00509, EC 2.7.1.25). Catalysed by adenylylsulfate kinase: cysC (MUA21_12920).
(3) 3'-Phosphoadenylyl sulfate => Sulfite. Thioredoxin + 3'-Phosphoadenylyl sulfate <=> Thioredoxin disulfide + Sulfite + Adenosine 3',5'-bisphosphate (R02021, EC 1.8.4.8). Catalysed by phosphoadenosine phosphosulfate reductase: MUA21_12960.
(4) Sulfite <=> Hydrogen sulfide. Hydrogen sulfide + 3 NADP+ + 3 H2O <=> Sulfite + 3 NADPH + 3 H+ (R00858, EC 1.8.1.2). Catalysed by sulfite reductase (NADPH) flavoprotein alpha-component: MUA21_12955, MUA21_13020; sulfite reductase (NADPH) hemoprotein beta-component: cysI (MUA21_12950).

Reaction sequence 2:
(1) L-Serine => O-Acetyl-L-serine. L-Serine + Acetyl-CoA <=> O-Acetyl-L-serine + CoA (R00586, EC 2.3.1.30). Catalysed by serine O-acetyltransferase: cysE (MUA21_01130).
(2) O-Acetyl-L-serine + Hydrogen sulfide => L-Cysteine. O-Acetyl-L-serine + Hydrogen sulfide <=> L-Cysteine + Acetate (R00897, EC 2.5.1.47). Catalysed by cysteine synthase: cysK (MUA21_00985).

Further reactions:
* 3'-Phosphoadenylyl sulfate => Adenylyl sulfate. 3'-Phosphoadenylyl sulfate + H2O <=> Adenylyl sulfate + Orthophosphate (R00508, EC 3.1.3.7). Catalysed by bifunctional oligoribonuclease and PAP phosphatase NrnA: MUA21_07205.
* O-Succinyl-L-homoserine + Hydrogen sulfide => Succinate + L-Homocysteine. O-Succinyl-L-homoserine + Hydrogen sulfide <=> L-Homocysteine + Succinate (R01288, EC 2.5.1.48). Catalysed by cystathionine gamma-synthase: MUA21_12995.
* L-Homoserine => O-Succinyl-L-homoserine. Succinyl-CoA + L-Homoserine <=> CoA + O-Succinyl-L-homoserine (R01777, EC 2.3.1.46). Catalysed by homoserine O-acetyltransferase/O-succinyltransferase: MUA21_00065.
* Alkanesulfonate => Sulfite. Alkanesulfonate + Reduced FMN + Oxygen <=> Aldehyde + FMN + Sulfite + H2O (R07210, EC 1.14.14.5). Catalysed by FMN reductase: ssuE (MUA21_11535), MUA21_11925.
* Methanesulfonic acid => Sulfite. Methanesulfonic acid + Reduced FMN + Oxygen <=> FMN + Sulfite + H2O + Formaldehyde (R10206, EC 1.14.14.34, 1.14.14.5). Catalysed by FMN reductase: ssuE, MUA21_11925.

The pathway described above: Sulfur metabolism - Staphylococcus ureilyticus
KEGG pathway sury00920
Class: Metabolism > Energy metabolism

Modules complete in this genome:
* Cysteine biosynthesis, serine => cysteine (M00021)
* Assimilatory sulfate reduction, sulfate => H2S (M00176)
